Organism: Caballeronia novacaledonica. Proteins placed by automatic annotation (unreviewed entries).

Member: dTDP-4-dehydrorhamnose 3,5-epimerase (EC 5.1.3.13). Genes: NOV72_03033 (A0A2U3I6Q5)
  dTDP-4-dehydro-6-deoxy-alpha-D-glucose = dTDP-4-dehydro-beta-L-rhamnose [RHEA:16969]
Member: dTDP-4-dehydrorhamnose reductase (EC 1.1.1.133). Genes: NOV72_03034 (A0A2U3I6S8), NOV72_06187 (A0A2U3IFJ1)
  dTDP-beta-L-rhamnose + NADP(+) = dTDP-4-dehydro-beta-L-rhamnose + NADPH + H(+) [RHEA:21796]

Pathway: dTDP-L-rhamnose biosynthesis (carbohydrate biosynthesis) in Caballeronia novacaledonica.
